Protein biosynthesis > ribosome biogenesis > small ribosomal subunit (SSU) > SSU processome > pre-40S ribosomal subunit nuclear assembly > assembly factor (Sof1)
Saccharum spontaneum, MapMan bin assignment (PLAZA 5.0)

Identifier: 17.1.3.2.1.7
Parent bin: Protein biosynthesis > ribosome biogenesis > small ribosomal subunit (SSU) > SSU processome > pre-40S ribosomal subunit nuclear assembly

Genes assigned to this bin (5):
Sspon.01G0033340-1P, Sspon.03G0025180-1A, Sspon.03G0025180-3D, Sspon.03G0025180-2C, Sspon.01G0033340-1A
